L-proline degradation into L-glutamate in Nocardia aurantiaca

Class: Amino-acid degradation. Proteins placed by automatic annotation (unreviewed entries).

Sub-pathway: L-glutamate from L-proline
Step 1 of 2: proline dehydrogenase (EC 1.5.5.2). Genes: GLP40_31825 (A0A6I3L2Q4)
  L-proline + a quinone = (S)-1-pyrroline-5-carboxylate + a quinol + H(+) [RHEA:23784]
Step 2 of 2: L-glutamate gamma-semialdehyde dehydrogenase (EC 1.2.1.88). Genes: pruA (GLP40_31830, A0A6I3L958)
  L-glutamate 5-semialdehyde + NAD(+) + H2O = L-glutamate + NADH + 2 H(+) [RHEA:30235]
